MapMan bin: Cell wall organisation > hemicellulose > heteromannan
Species: Triticum aestivum
Database: MapMan bin assignment (PLAZA 5.0)
Identifier: 21.2.3
Parent bin: Cell wall organisation > hemicellulose
Child terms with annotated genes: Cell wall organisation > hemicellulose > heteromannan > biosynthesis (64); Cell wall organisation > hemicellulose > heteromannan > modification and degradation (30)

Cell wall organisation > hemicellulose > heteromannan > biosynthesis (64):
LOC123135765, LOC123080779, LOC123051990, LOC123143691, LOC123112508, TraesCS1A03G0027900, LOC123147226, LOC123160297, LOC123169346, LOC123166827, LOC123138074, LOC123075649, LOC123126377, LOC123187857, LOC123104248, LOC123166677, LOC123136782, LOC123050629, LOC123072581, LOC123110776, LOC123172390, LOC123144271, LOC123102592, LOC123170064, LOC123190887,
LOC123169691, LOC123155818, LOC123072492, LOC123119777, LOC123151803, LOC123089817, LOC123157440, LOC123047233, LOC123040752, LOC100125748, LOC123044109, TraesCS7B03G0796800, LOC123132148, LOC123148377, LOC123063496, LOC123166780, LOC123152263, LOC123088406, LOC123181494, LOC123176417, LOC123165630, LOC123136180, LOC123122010, LOC123064586, LOC123127186,
LOC123159704, LOC123051683, LOC123152264, TraesCS3D03G0028400, LOC123184810, LOC123055033, LOC123073708, LOC123159552, LOC123150047, LOC123184949, TraesCS3A03G0039800, LOC123141726, LOC123151316, LOC123158140

Cell wall organisation > hemicellulose > heteromannan > modification and degradation (30):
- LOC123043047 (protein trichome birefringence-like 26)
- LOC123061660 (mannan endo-1,4-beta-mannosidase 1)
- LOC123061931 (mannan endo-1,4-beta-mannosidase 2)
- LOC123070282 (mannan endo-1,4-beta-mannosidase 1)
- LOC123070624 (mannan endo-1,4-beta-mannosidase 2)
- LOC123078730 (mannan endo-1,4-beta-mannosidase 1)
- LOC123079029 (mannan endo-1,4-beta-mannosidase 2)
- LOC123082836 (mannan endo-1,4-beta-mannosidase 3)
- LOC123106866 (mannan endo-1,4-beta-mannosidase 8)
- LOC123115974 (mannan endo-1,4-beta-mannosidase 8)
- LOC123116640 (protein trichome birefringence-like 26)
- LOC123117551 (mannan endo-1,4-beta-mannosidase 3)
- LOC123124587 (mannan endo-1,4-beta-mannosidase 8)
- LOC123126040 (mannan endo-1,4-beta-mannosidase 3)
- LOC123131071 (putative mannan endo-1,4-beta-mannosidase 9)
- LOC123131073 (putative mannan endo-1,4-beta-mannosidase 9)
- LOC123134665 (putative mannan endo-1,4-beta-mannosidase 9)
- LOC123134666 (putative mannan endo-1,4-beta-mannosidase 9)
- LOC123134668 (putative mannan endo-1,4-beta-mannosidase 9)
- LOC123141897 (putative mannan endo-1,4-beta-mannosidase 9)
- LOC123141898 (putative mannan endo-1,4-beta-mannosidase 9)
- LOC123145701 (putative mannan endo-1,4-beta-mannosidase 9)
- LOC123147937 (protein trichome birefringence-like 23)
- LOC123151108 (mannan endo-1,4-beta-mannosidase 6)
- LOC123156049 (protein trichome birefringence-like 23)
- LOC123160090 (mannan endo-1,4-beta-mannosidase 6)
- LOC123166354 (protein trichome birefringence-like 23)
- LOC123166701 (mannan endo-1,4-beta-mannosidase 6)
- LOC123180767 (protein trichome birefringence-like 25)
- TraesCS6A03G0858400
